MapMan bin: Protein translocation > endoplasmic reticulum > co-translational insertion system > SRP (signal recognition particle) complex > component SRP14
Species: Brassica rapa
Database: MapMan bin assignment (PLAZA 5.0)
Identifier: 23.3.1.1.4
Parent bin: Protein translocation > endoplasmic reticulum > co-translational insertion system > SRP (signal recognition particle) complex

Genes assigned to this bin (3):
- BraA03t11647Z
- BraA04t18752Z
- BraA05t19377Z
